AGORA2 Clostridium colicanis 209318: Pyrimidine synthesis
Organism: Clostridium colicanis 209318
23 reactions and 19 genes.

1. Carbamoyl-Phosphate Synthase (Glutamine-Hydrolysing) (CBPS), EC 6.3.5.5
   2 ATP + L-glutamine + Water + Bicarbonate => 2 ADP + Carbamoyl phosphate + L-glutamate + 2 proton + hydrogenphosphate  (cytosol)
   Genes: HMPREF1092_RS12725 and HMPREF1092_RS12720

2. aspartate carbamoyltransferase (ASPCT), EC 2.1.3.2
   L-aspartate + Carbamoyl phosphate => N-Carbamoyl-L-aspartate + proton + hydrogenphosphate  (cytosol)
   Genes: HMPREF1092_RS03220 or HMPREF1092_RS03225

3. Dihydroorotase (DHORTS), EC 3.5.2.3
   (S)-dihydroorotate + Water <=> N-Carbamoyl-L-aspartate + proton  (cytosol)
   Genes: HMPREF1092_RS03230

4. CTP Synthase (Glutamine) (CTPS2), EC 6.3.4.2
   ATP + L-glutamine + Water + UTP => ADP + CTP + L-glutamate + 2 proton + hydrogenphosphate  (cytosol)
   Genes: HMPREF1092_RS10665

5. dihydoorotic acid dehydrogenase (quinone8) (DHORD2), EC 1.3.5.2
   (S)-dihydroorotate + Ubiquinone-8 => Orotate + Ubiquinol-8  (cytosol)
   Genes: HMPREF1092_RS03240 and HMPREF1092_RS03245

6. Orotidine-5-phosphate pyrophosphate phosphoribosyltransferase (OROTPT), EC 2.4.2.10
   Orotate + 5-Phospho-alpha-D-ribose 1-diphosphate => Orotidine 5-phosphate + Diphosphate  (cytosol)
   Genes: HMPREF1092_RS03250

7. Orotidine-5-Phosphate Decarboxylase (OMPDC), EC 4.1.1.23
   proton + Orotidine 5-phosphate => Carbon dioxide + UMP  (cytosol)
   Genes: HMPREF1092_RS03235

8. dihydroorotic acid (menaquinone-8) (DHORD5), EC 1.3.5.2
   (S)-dihydroorotate + Menaquinone 8 => Menaquinol 8 + Orotate  (cytosol)
   Genes: HMPREF1092_RS03240 and HMPREF1092_RS03245

9. Uridine Kinase (ATP:Uridine) (URIK1), EC 2.7.1.213, 2.7.1.48
   ATP + Uridine => ADP + proton + UMP  (cytosol)
   Genes: HMPREF1092_RS04240 or HMPREF1092_RS09005

10. cytidine kinase (dCTP:Cytidine) (URIK10), EC 2.7.1.48
   Cytidine + dCTP => CMP + dCDP + proton  (cytosol)
   Genes: HMPREF1092_RS04240

11. cytidine kinase (dUTP:Cytidine) (URIK11), EC 2.7.1.48
   Cytidine + dUTP => CMP + dUDP + proton  (cytosol)
   Genes: HMPREF1092_RS04240

12. cytidine kinase (dATP:Cytidine) (URIK12), EC 2.7.1.48
   Cytidine + dATP => CMP + dADP + proton  (cytosol)
   Genes: HMPREF1092_RS04240

13. cytidine kinase (dGTP:Cytidine) (URIK13), EC 2.7.1.48
   Cytidine + dGTP => CMP + dGDP + proton  (cytosol)
   Genes: HMPREF1092_RS04240

14. cytidine kinase (dTTP:Cytidine) (URIK14), EC 2.7.1.48
   Cytidine + dTTP => CMP + dTDP + proton  (cytosol)
   Genes: HMPREF1092_RS04240

15. uridine kinase (GTP:Uridine) (URIK2), EC 2.7.1.48
   GTP + Uridine => GDP + proton + UMP  (cytosol)
   Genes: HMPREF1092_RS04240 or HMPREF1092_RS09005

16. uridine kinase (ITP:Uridine) (URIK3), EC 2.7.1.48
   ITP(3-) + Uridine => proton + IDP(3-) + UMP  (cytosol)
   Genes: HMPREF1092_RS04240 or HMPREF1092_RS09005

17. uridine kinase (UTP:Uridine) (URIK4), EC 2.7.1.48
   Uridine + UTP => proton + UDP + UMP  (cytosol)
   Genes: HMPREF1092_RS04240

18. uridine kinase (dCTP:Uridine) (URIK5), EC 2.7.1.48
   dCTP + Uridine => dCDP + proton + UMP  (cytosol)
   Genes: HMPREF1092_RS04240

19. uridine kinase (dUTP:Uridine) (URIK6), EC 2.7.1.48
   dUTP + Uridine => dUDP + proton + UMP  (cytosol)
   Genes: HMPREF1092_RS04240

20. uridine kinase (dATP:Uridine) (URIK7), EC 2.7.1.48
   dATP + Uridine => dADP + proton + UMP  (cytosol)
   Genes: HMPREF1092_RS04240

21. uridine kinase (dGTP:Uridine) (URIK8), EC 2.7.1.48
   dGTP + Uridine => dGDP + proton + UMP  (cytosol)
   Genes: HMPREF1092_RS04240

22. uridine kinase (dTTP:Uridine) (URIK9), EC 2.7.1.48
   dTTP + Uridine => dTDP + proton + UMP  (cytosol)
   Genes: HMPREF1092_RS04240

23. yUMP synthetase (YUMPS), EC 4.2.1.70
   alpha-D-Ribose 5-phosphate + uracil <=> Water + Pseudouridine 5-phosphate  (cytosol)
   Genes: (HMPREF1092_RS04975 and HMPREF1092_RS11615) or (unknown gene and (HMPREF1092_RS05780 or HMPREF1092_RS09630) and unknown gene and HMPREF1092_RS02500 and unknown gene and (HMPREF1092_RS11035 or HMPREF1092_RS00935))

Genes: HMPREF1092_RS03220, HMPREF1092_RS03225, HMPREF1092_RS12725, HMPREF1092_RS12720, HMPREF1092_RS10665, HMPREF1092_RS03240, HMPREF1092_RS03245, HMPREF1092_RS03230, HMPREF1092_RS03235, HMPREF1092_RS03250, HMPREF1092_RS04240, HMPREF1092_RS09005, HMPREF1092_RS04975, HMPREF1092_RS11615, HMPREF1092_RS05780, HMPREF1092_RS09630, HMPREF1092_RS02500, HMPREF1092_RS11035, HMPREF1092_RS00935